Organism: Cardamine hirsuta
Source: MapMan bin assignment (PLAZA 5.0)

Genes assigned to this bin (1):
- CARHR169000

MapMan bin: Amino acid metabolism > biosynthesis > aspartate family > aspartate-derived amino acids > isoleucine > ketol-acid reductoisomerase
Identifier: 4.1.2.2.8.4
Parent bin: Amino acid metabolism > biosynthesis > aspartate family > aspartate-derived amino acids > isoleucine
